Selenocysteinyl-tRNA(Sec) biosynthesis in Natrarchaeobaculum sulfurireducens

Class: Aminoacyl-tRNA biosynthesis. Proteins placed by automatic annotation (unreviewed entries).

Sub-pathway: L-seryl-tRNA(Sec) from L-serine and tRNA(Sec)
Step 1 of 1: serine--tRNA ligase (EC 6.1.1.11). Genes: serS (AArcMg_3251, A0A346PUP1)
  tRNA(Ser) + L-serine + ATP = L-seryl-tRNA(Ser) + AMP + diphosphate + H(+) [RHEA:12292]
  tRNA(Sec) + L-serine + ATP = L-seryl-tRNA(Sec) + AMP + diphosphate + H(+) [RHEA:42580]
